Polyketide sugar unit biosynthesis - Georhizobium profundi
KEGG pathway abaw00523
Organism: Georhizobium profundi (Prokaryotes > Bacteria > Alphaproteobacteria > Georhizobium)
Projected from a reference pathway through KEGG orthologs, so not all of it need apply to this organism.
Class: Metabolism > Metabolism of terpenoids and polyketides

dTDP-L-Rha biosynthesis, Glc-1P => dTDP-L-Rha (module M00793, complete in this genome)
1) D-Glucose 1-phosphate => dTDP-glucose. dTTP + D-Glucose 1-phosphate <=> Diphosphate + dTDP-glucose (R02328, EC 2.7.7.24). Catalysed by glucose-1-phosphate thymidylyltransferase: rfbA (D5400_06220), rfbA (D5400_15735).
2) dTDP-glucose => dTDP-4-oxo-6-deoxy-D-glucose. dTDP-glucose <=> dTDP-4-oxo-6-deoxy-D-glucose + H2O (R06513, EC 4.2.1.46). Catalysed by dTDP-glucose 4,6-dehydratase: rfbB (D5400_06210), rfbB (D5400_15745).
3) dTDP-4-oxo-6-deoxy-D-glucose <=> dTDP-4-dehydro-beta-L-rhamnose (R06514, EC 5.1.3.13). Catalysed by dTDP-4-dehydrorhamnose 3,5-epimerase: rfbC (D5400_06215), rfbC (D5400_15740).
4) dTDP-4-dehydro-beta-L-rhamnose => dTDP-L-rhamnose. dTDP-L-rhamnose + NADP+ <=> dTDP-4-dehydro-beta-L-rhamnose + NADPH + H+ (R02777, EC 1.1.1.133). Catalysed by dTDP-4-dehydrorhamnose reductase: rfbD (D5400_15750).

Modules complete in this genome
* dTDP-L-Rha biosynthesis, Glc-1P => dTDP-L-Rha (M00793)
